Phosphatidylglycerol biosynthesis in Vibrio ishigakensis

Class: Phospholipid metabolism. Proteins placed by automatic annotation (unreviewed entries).

Sub-pathway: phosphatidylglycerol from CDP-diacylglycerol
Step 2 of 2: phosphatidylglycerophosphatase (EC 3.1.3.27). Genes: JCM19231_2359 (A0A0B8NTZ4)
  a 1,2-diacyl-sn-glycero-3-phospho-(1'-sn-glycero-3'-phosphate) + H2O = a 1,2-diacyl-sn-glycero-3-phospho-(1'-sn-glycerol) + phosphate [RHEA:33751]
